GMP biosynthesis via salvage pathway in Paracoccus lutimaris

Class: Purine metabolism. Proteins placed by automatic annotation (unreviewed entries).

Sub-pathway: GMP from guanine
Step 1 of 1: hypoxanthine phosphoribosyltransferase (EC 2.4.2.8); xanthine phosphoribosyltransferase (EC 2.4.2.22). Genes: gpt (DFP89_107162, A0A368YZ74)
  GMP + diphosphate = guanine + 5-phospho-alpha-D-ribose 1-diphosphate [RHEA:25424]
  IMP + diphosphate = hypoxanthine + 5-phospho-alpha-D-ribose 1-diphosphate [RHEA:17973]
  XMP + diphosphate = xanthine + 5-phospho-alpha-D-ribose 1-diphosphate [RHEA:10800]
